Peptidoglycan biosynthesis in Anaerosphaera multitolerans

Class: Cell wall biogenesis. Proteins placed by automatic annotation (unreviewed entries).

Member: D-alanine--D-alanine ligase (EC 6.3.2.4). Genes: ddl (EF514_04285, A0A437S7Q9)
  2 D-alanine + ATP = D-alanyl-D-alanine + ADP + phosphate + H(+) [RHEA:11224]
Member: UDP-N-acetylmuramate dehydrogenase (EC 1.3.1.98). Genes: murB (EF514_06630, A0A437S6G2)
  UDP-N-acetyl-alpha-D-muramate + NADP(+) = UDP-N-acetyl-3-O-(1-carboxyvinyl)-alpha-D-glucosamine + NADPH + H(+) [RHEA:12248]
Member: glutamate racemase (EC 5.1.1.3). Genes: murI (EF514_10010, A0A437S4T8), murI (EF514_02070, A0A437S9P3)
  L-glutamate = D-glutamate [RHEA:12813]
Member: UDP-N-acetylmuramoyl-L-alanine--D-glutamate ligase (EC 6.3.2.9). Genes: murD (EF514_05510, A0A437S758)
  UDP-N-acetyl-alpha-D-muramoyl-L-alanine + D-glutamate + ATP = UDP-N-acetyl-alpha-D-muramoyl-L-alanyl-D-glutamate + ADP + phosphate + H(+) [RHEA:16429]
Member: UDP-N-acetylglucosamine 1-carboxyvinyltransferase (EC 2.5.1.7). Genes: murA (EF514_06375, A0A437S6T5)
  phosphoenolpyruvate + UDP-N-acetyl-alpha-D-glucosamine = UDP-N-acetyl-3-O-(1-carboxyvinyl)-alpha-D-glucosamine + phosphate [RHEA:18681]
Member: UDP-N-acetylmuramate--L-alanine ligase (EC 6.3.2.8). Genes: murC (EF514_02625, A0A437S7Y4)
  UDP-N-acetyl-alpha-D-muramate + L-alanine + ATP = UDP-N-acetyl-alpha-D-muramoyl-L-alanine + ADP + phosphate + H(+) [RHEA:23372]
Member: phospho-N-acetylmuramoyl-pentapeptide-transferase (EC 2.7.8.13). Genes: mraY (EF514_05515, A0A437S6X5)
  UDP-N-acetyl-alpha-D-muramoyl-L-alanyl-gamma-D-glutamyl-meso-2,6-diaminopimeloyl-D-alanyl-D-alanine + di-trans,octa-cis-undecaprenyl phosphate = di-trans,octa-cis-undecaprenyl diphospho-N-acetyl-alpha-D-muramoyl-L-alanyl-D-glutamyl-meso-2,6-diaminopimeloyl-D-alanyl-D-alanine + UMP [RHEA:28386]
Member: undecaprenyldiphospho-muramoylpentapeptide beta-N-acetylglucosaminyltransferase (EC 2.4.1.227). Genes: murG (EF514_05500, A0A437S6Y5)
  di-trans,octa-cis-undecaprenyl diphospho-N-acetyl-alpha-D-muramoyl-L-alanyl-D-glutamyl-meso-2,6-diaminopimeloyl-D-alanyl-D-alanine + UDP-N-acetyl-alpha-D-glucosamine = di-trans,octa-cis-undecaprenyl diphospho-[N-acetyl-alpha-D-glucosaminyl-(1->4)]-N-acetyl-alpha-D-muramoyl-L-alanyl-D-glutamyl-meso-2,6-diaminopimeloyl-D-alanyl-D-alanine + UDP + H(+) [RHEA:31227]
Other members. Genes: murJ (EF514_10660, A0A437S441), murJ (EF514_10505, A0A437S496), EF514_10385 (A0A437S4D8), EF514_07705 (A0A437S5K3), EF514_01845 (A0A437S8R7)
